Organism: Cercocebus atys. Proteins placed by automatic annotation (unreviewed entries).

Sub-pathway: phosphatidylethanolamine from CDP-diacylglycerol
Step 2 of 2: phosphatidylserine decarboxylase (EC 4.1.1.65). Genes: PISD (A0A2K5M623)
  a 1,2-diacyl-sn-glycero-3-phospho-L-serine + H(+) = a 1,2-diacyl-sn-glycero-3-phosphoethanolamine + CO2 [RHEA:20828]

Sub-pathway: phosphatidylethanolamine from ethanolamine
Step 2 of 3: ethanolamine-phosphate cytidylyltransferase (EC 2.7.7.14). Genes: ENSCATG00000032599.1 (A0A2K5LX18)
  phosphoethanolamine + CTP + H(+) = CDP-ethanolamine + diphosphate [RHEA:24592]

Not placed at a step:
Other members. Genes: ENSCATG00000032599.1 (A0A2K5LX44), ENSCATG00000034064.1 (A0A2K5M633)

Pathway: phosphatidylethanolamine biosynthesis (phospholipid metabolism) in Cercocebus atys.
